Organism: Solanum melongena
Source: EggplantCyc enzyme list, placed on PMN pathways by enzyme name (computationally predicted pathway/genome database)

Reactions in order:
1. L-serine + acetyl-CoA => O-acetyl-L-serine + coenzyme A (EC 2.3.1.30)
   enzyme: serine acetyltransferase, encoded by SME2.5_00100.1_G00007.1, SME2.5_31299.1_G00001.1, SME2.5_00325.1_G00012.1, SME2.5_09021.1_G00002.1
2. O-acetyl-L-serine + hydrogen sulfide => L-cysteine + acetate + H+ (EC 2.5.1.47)
   enzyme: O-acetylserine sulfhydrylase, encoded by SME2.5_02262.1_G00008.1, SME2.5_00090.1_G00013.1, SME2.5_03748.1_G00006.1, SME2.5_04148.1_G00001.1, SME2.5_06227.1_G00006.1, SME2.5_00889.1_G00010.1, SME2.5_01047.1_G00005.1

Genes (11): SME2.5_00100.1_G00007.1, SME2.5_31299.1_G00001.1, SME2.5_00325.1_G00012.1, SME2.5_09021.1_G00002.1, SME2.5_02262.1_G00008.1, SME2.5_00090.1_G00013.1, SME2.5_03748.1_G00006.1, SME2.5_04148.1_G00001.1, SME2.5_06227.1_G00006.1, SME2.5_00889.1_G00010.1, SME2.5_01047.1_G00005.1

The pathway described above is: L-cysteine biosynthesis I

Identifier: CYSTSYN-PWY
Pathway class: L-cysteine Biosynthesis
Linked pathways: L-cysteine -> L-methionine biosynthesis I; L-serine -> L-serine biosynthesis I
Evidence in the reference record: experimental

Summary (from the reference record of this pathway):
Cysteine biosynthesis represents the final step of sulfate assimilatory reduction and the sole entry point of reduced sulfur into an organic form in plants. Serine provides the amino acid backbone for cysteine synthesis which proceeds via the acetyl-activated intermediate O-acetylserine. Cysteine is not only a protein constituent, but a substrate for methionine biosynthesis, and a precursor for the synthesis of essential molecules such as glutathione, thiamine, biotin and coenzyme A. Both enzymes and the whole pathway occur in plastids, cytosol, and mitochondria. There are possible cross-talk and compensation of cysteine biosynthesis among the three subcellular locations[PMID 17293560]. Regulation mechanisms (reviewed in[PMID 16386330]): SAT activity limits the rate of cysteine formation. The cytosolic SAT isoforms are feedback inhibited by cysteine. In addition, SAT activity is regulated via the cysteine synthase complex (CSC) which consists of a dimmer of homotrimer SAT and a homodimer OAS-TL. By forming the complex, SAT becomes active whereas OAS-TL becomes inactive. When sulfide is in limited supply and OAS accumulates, it triggers the dissociation of the CSC complex. Thus SAT becomes inactive and consequently the consumption of serine and acetyl-CoA stops. The Arabidopsis genome contains five SAT genes and nine OAS-TL genes. SAT1, 3 and 5 are the predominantly expressed isoforms. The high Km of SAT2 and 4 suggests these two isoforms not likely important for cysteine biosynthesis in vivo[PMID 15579666]. OAS-TL A1, B and C are the three most expressed OAS-TL genes and the activities of the three isoforms have been characterized[PMID 10940562].
